N-acetylneuraminate degradation in Enterococcus hermanniensis

Class: Amino-sugar metabolism. Proteins placed by automatic annotation (unreviewed entries).

Sub-pathway: D-fructose 6-phosphate from N-acetylneuraminate
Step 3 of 5: N-acylglucosamine-6-phosphate 2-epimerase (EC 5.1.3.9). Genes: nanE (RV04_GL000305, A0A1L8TSA5)
  an N-acyl-D-glucosamine 6-phosphate = an N-acyl-D-mannosamine 6-phosphate [RHEA:23932]
Step 5 of 5: glucosamine-6-phosphate deaminase (EC 3.5.99.6). Genes: nagB (RV04_GL000172, A0A1L8TRI0)
  alpha-D-glucosamine 6-phosphate + H2O = beta-D-fructose 6-phosphate + NH4(+) [RHEA:12172]
